L-proline biosynthesis in Phytophthora rubi

Class: Amino-acid biosynthesis. Proteins placed by automatic annotation (unreviewed entries).

Sub-pathway: L-glutamate 5-semialdehyde from L-glutamate
Step 2 of 2: glutamate-5-semialdehyde dehydrogenase (EC 1.2.1.41); glutamate 5-kinase (EC 2.7.2.11). Genes: PR003_g16998 (A0A6A3L9X7)
  L-glutamate 5-semialdehyde + phosphate + NADP(+) = L-glutamyl 5-phosphate + NADPH + H(+) [RHEA:19541]
  L-glutamate + ATP = L-glutamyl 5-phosphate + ADP [RHEA:14877]

Sub-pathway: L-glutamate 5-semialdehyde from L-ornithine
Step 1 of 1: ornithine aminotransferase (EC 2.6.1.13). Genes: PR003_g17361 (A0A6A4ENJ4)
  a 2-oxocarboxylate + L-ornithine = L-glutamate 5-semialdehyde + an L-alpha-amino acid [RHEA:13877]
  L-ornithine + 2-oxoglutarate = L-glutamate 5-semialdehyde + L-glutamate [RHEA:25160]
